Organism: Oryza sativa Japonica Group
Source: MapMan bin assignment (MapMan store resource 541)

ATP-dependent helicase (1):
LOC4331680

Regulatory protein (GLE1) of LOS4 helicase (1):
- LOC4329863

Regulatory protein (1):
- LOC4344328 (nuclear pore complex protein NUP214)

MapMan bin: RNA processing > RNA export > mRNA export regulation
Identifier: 16.3.4
Parent bin: RNA processing > RNA export
Child terms with annotated genes: RNA processing > RNA export > mRNA export regulation > ATP-dependent helicase (DBP5/LOS4) (1); RNA processing > RNA export > mRNA export regulation > regulatory protein (GLE1) of LOS4 helicase (1); RNA processing > RNA export > mRNA export regulation > regulatory protein (LNO1) (1)
